Organism: Magnolia biondii
Source: MapMan bin assignment (PLAZA 5.0)

Genes assigned to this bin (2):
- MBI02_g10548_MAGBIO
- MBI02_g27225_MAGBIO

MapMan bin: Protein biosynthesis > ribosome biogenesis > rRNA biosynthesis > post-transcriptional rRNA modification > pseudouridylation > H/ACA small nucleolar ribonucleoprotein (snoRNP) rRNA pseudouridylation complex > non-core component Nhp2/Naf1
Identifier: 17.1.1.2.2.1.4
Parent bin: Protein biosynthesis > ribosome biogenesis > rRNA biosynthesis > post-transcriptional rRNA modification > pseudouridylation > H/ACA small nucleolar ribonucleoprotein (snoRNP) rRNA pseudouridylation complex
